EMBL GEMs Hymenobacter terrenus MIMtkLc17: Tyrosine, Tryptophan, and Phenylalanine Metabolism
Organism: Hymenobacter terrenus MIMtkLc17
19 reactions and 23 genes.
The model file names no subsystems; reactions are grouped by the subsystem or pathway that their identifiers have in BiGG, VMH, KEGG or MetaCyc, so a group may be only a fragment of its pathway.

- D-Erythrose 4-phosphate + H2O + Phosphoenolpyruvate → 2-Dehydro-3-deoxy-D-arabino-heptonate 7-phosphate + Phosphate in the cytosol. 3-deoxy-D-arabino-heptulosonate 7-phosphate synthetase (EC 2.5.1.54), encoded by WP_046245705.1.
- 2-Dehydro-3-deoxy-D-arabino-heptonate 7-phosphate → 3-Dehydroquinate + Phosphate in the cytosol. 3-dehydroquinate synthase (EC 4.2.3.4), encoded by WP_052732362.1.
- 3-Dehydroquinate → 3-Dehydroshikimate + H2O in the cytosol. 3-dehydroquinate dehydratase, irreversible (EC 4.2.1.10), encoded by WP_046242703.1.
- 3-Dehydroshikimate + H+ + NADPH ⇌ NADP+ + Shikimate in the cytosol. Shikimate dehydrogenase (EC 1.1.1.282), encoded by WP_046245980.1.
- ATP + Shikimate → ADP + H+ + Shikimate 5-phosphate in the cytosol. Shikimate kinase (EC 2.7.1.71), encoded by WP_082116157.1.
- Phosphoenolpyruvate + Shikimate 5-phosphate ⇌ 5-O-(1-Carboxyvinyl)-3-phosphoshikimate + Phosphate in the cytosol. 3-phosphoshikimate 1-carboxyvinyltransferase (EC 2.5.1.19), encoded by WP_046243256.1.
- 5-O-(1-Carboxyvinyl)-3-phosphoshikimate → Chorismate + Phosphate in the cytosol. Chorismate synthase (EC 4.2.3.5), encoded by WP_046246429.1.
- Chorismate + L-Glutamine → Anthranilate + L-Glutamate + H+ + Pyruvate in the cytosol. Anthranilate synthase (EC 4.1.3.27), encoded by WP_046245710.1 or WP_046245711.1 or (WP_046242997.1 and WP_046245710.1) or (WP_046244878.1 and WP_046245711.1) or (WP_046245710.1 and WP_046245711.1).
- Anthranilate + 5-Phospho-alpha-D-ribose 1-diphosphate → Diphosphate + N-(5-Phospho-D-ribosyl)anthranilate in the cytosol. Anthranilate phosphoribosyltransferase (EC 2.4.2.18), encoded by WP_046245709.1 or WP_046245710.1 or WP_046245711.1.
- N-(5-Phospho-D-ribosyl)anthranilate → 1-(2-Carboxyphenylamino)-1-deoxy-D-ribulose 5-phosphate in the cytosol. Phosphoribosylanthranilate isomerase (irreversible) (EC 5.3.1.24), encoded by WP_046245772.1.
- 1-(2-Carboxyphenylamino)-1-deoxy-D-ribulose 5-phosphate + H+ → C'-(3-Indolyl)-glycerol 3-phosphate + CO2 + H2O in the cytosol. Indole-3-glycerol-phosphate synthase (EC 4.1.1.48), encoded by WP_046245708.1 or WP_046245772.1.
- C'-(3-Indolyl)-glycerol 3-phosphate + L-Serine → Glyceraldehyde 3-phosphate + H2O + L-Tryptophan in the cytosol. Tryptophan synthase (indoleglycerol phosphate) (EC 4.2.1.20), encoded by WP_046245706.1 or (WP_046245706.1 and WP_046245707.1).
- C'-(3-Indolyl)-glycerol 3-phosphate → Glyceraldehyde 3-phosphate + Indole in the cytosol. Tryptophan synthase (indoleglycerol phosphate) (EC 4.2.1.20), encoded by WP_046245706.1.
- Indole + L-Serine → H2O + L-Tryptophan in the cytosol. Tryptophan synthase (indole) (EC 4.2.1.20), encoded by WP_046245707.1.
- 2-Oxoglutarate + L-Phenylalanine ⇌ L-Glutamate + Phenylpyruvate in the cytosol. Phenylalanine transaminase (EC 2.6.1.9), encoded by WP_046242569.1 or WP_046242932.1 or WP_046243879.1 or WP_046244642.1 or WP_046244916.1 or WP_052732303.1.
- 2-Oxoglutarate + L-Tyrosine ⇌ 3-(4-Hydroxyphenyl)pyruvate + L-Glutamate in the cytosol. Tyrosine transaminase (EC 2.6.1.1, 2.6.1.5, 2.6.1.57), encoded by WP_046242569.1 or WP_046242932.1 or WP_046243879.1 or WP_046244916.1.
- CoA + Phenylpyruvate + Ferredoxin (oxidized form 4:2) ⇌ CO2 + H+ + Phenylacetyl-CoA + Ferredoxin (reduced form 4:2) in the cytosol. Indolepyruvate ferredoxin oxidoreductase (phenylpyvurate), no gene assigned.
- Chorismate → Prephenate in the cytosol. Chorismate mutase (EC 5.4.99.5), encoded by WP_046245705.1 or WP_072052969.1.
- H+ + Prephenate → CO2 + H2O + Phenylpyruvate in the cytosol. Prephenate dehydratase (EC 4.2.1.91), encoded by WP_072052969.1.